Organism: Rhodoplanes Z2-YC6860, genome GCF_001579845.1 (Alphaproteobacteria); 6 of 9 orthologous groups of one pathway present.

- UbiA, 4-hydroxybenzoate polyprenyltransferase (COG0382; EC 2.5.1.39): RHPLAN_RS08080 (WP_068015771.1, 311 aa)
  an all-trans-polyprenyl diphosphate + 4-hydroxybenzoate = a 4-hydroxy-3-(all-trans-polyprenyl)benzoate + diphosphate
- UbiD, 3-polyprenyl-4-hydroxybenzoate decarboxylase catalytic subunit (COG0043; EC 4.1.1.98): RHPLAN_RS01615 (WP_084244141.1, 520 aa), RHPLAN_RS04135 (WP_068014100.1, 567 aa), RHPLAN_RS04975 (WP_068014373.1, 558 aa), RHPLAN_RS05060 (WP_068014406.1, 525 aa), RHPLAN_RS05345 (WP_198164728.1, 493 aa), RHPLAN_RS09570 (WP_068016504.1, 469 aa), RHPLAN_RS12395 (WP_068018011.1, 477 aa), RHPLAN_RS13085 (WP_068018362.1, 497 aa), RHPLAN_RS14340 (WP_068019005.1, 467 aa), RHPLAN_RS16400 (WP_068019928.1, 478 aa), RHPLAN_RS16975 (WP_068020119.1, 509 aa), RHPLAN_RS17325 (WP_068020228.1, 471 aa), RHPLAN_RS19075 (WP_068020856.1, 457 aa), RHPLAN_RS23410 (WP_068022716.1, 511 aa), RHPLAN_RS24755 (WP_068023452.1, 519 aa), RHPLAN_RS24835 (WP_068023501.1, 511 aa), RHPLAN_RS25050 (WP_068031807.1, 474 aa), RHPLAN_RS27700 (WP_068025045.1, 532 aa), RHPLAN_RS27780 (WP_068025090.1, 489 aa), RHPLAN_RS31090 (WP_198164578.1, 508 aa), RHPLAN_RS33430 (WP_084246089.1, 508 aa), RHPLAN_RS34840 (WP_068028615.1, 554 aa), RHPLAN_RS35075 (WP_068028734.1, 489 aa), RHPLAN_RS37175 (WP_068029816.1, 447 aa)
  a 4-hydroxy-3-(all-trans-polyprenyl)benzoate + H(+) = a 2-(all-trans-polyprenyl)phenol + CO2
- UbiX, 3-polyprenyl-4-hydroxybenzoate decarboxylase partner subunit (COG0163; EC 2.5.1.129): RHPLAN_RS04985 (WP_068014381.1, 195 aa)
  dimethylallyl phosphate + FMNH2 = prenylated FMNH2 + phosphate
- UbiH, 2-polyprenyl-6-methoxyphenol hydroxylase (COG0654; EC 1.14.13.240): RHPLAN_RS00070 (WP_068012797.1, 394 aa), RHPLAN_RS00365 (WP_068012894.1, 391 aa), RHPLAN_RS00375 (WP_068012899.1, 550 aa), RHPLAN_RS01060 (WP_068013115.1, 422 aa), RHPLAN_RS03470 (WP_068013866.1, 655 aa), RHPLAN_RS03680 (WP_068013934.1, 400 aa), RHPLAN_RS03995 (WP_068014052.1, 399 aa), RHPLAN_RS04065 (WP_068014071.1, 397 aa), RHPLAN_RS04320 (WP_068014143.1, 375 aa), RHPLAN_RS04350 (WP_068014150.1, 377 aa), RHPLAN_RS05005 (WP_084246430.1, 402 aa), RHPLAN_RS05385 (WP_084244355.1, 532 aa), RHPLAN_RS07280 (WP_068015373.1, 542 aa), RHPLAN_RS07470 (WP_068015482.1, 407 aa), RHPLAN_RS08565 (WP_068015992.1, 394 aa), RHPLAN_RS08780 (WP_068016093.1, 530 aa), RHPLAN_RS09545 (WP_068016492.1, 496 aa), RHPLAN_RS10030 (WP_257730374.1, 413 aa), RHPLAN_RS11210 (WP_237180113.1, 404 aa), RHPLAN_RS14110 (WP_068018875.1, 375 aa), RHPLAN_RS14295 (WP_068018977.1, 376 aa), RHPLAN_RS15855 (WP_068019719.1, 414 aa), RHPLAN_RS16170 (WP_068019842.1, 405 aa), RHPLAN_RS17925 (WP_068020419.1, 549 aa), RHPLAN_RS18875 (WP_068020787.1, 396 aa), RHPLAN_RS19325 (WP_068020946.1, 401 aa), RHPLAN_RS19500 (WP_068021012.1, 375 aa), RHPLAN_RS20550 (WP_068021379.1, 381 aa), RHPLAN_RS20785 (WP_068021454.1, 402 aa), RHPLAN_RS20815 (WP_068021462.1, 415 aa), RHPLAN_RS21065 (WP_068021550.1, 408 aa), RHPLAN_RS22095 (WP_068022005.1, 392 aa), RHPLAN_RS22280 (WP_068022089.1, 434 aa), RHPLAN_RS23325 (WP_084245400.1, 415 aa), RHPLAN_RS23415 (WP_068022719.1, 388 aa), RHPLAN_RS25070 (WP_084245497.1, 391 aa), RHPLAN_RS25195 (WP_068031827.1, 781 aa), RHPLAN_RS26445 (WP_068024378.1, 394 aa), RHPLAN_RS27030 (WP_068024691.1, 425 aa), RHPLAN_RS28260 (WP_084245714.1, 404 aa), RHPLAN_RS29200 (WP_068025775.1, 412 aa), RHPLAN_RS29540 (WP_068025954.1, 405 aa), RHPLAN_RS29660 (WP_068026000.1, 399 aa), RHPLAN_RS31430 (WP_198164584.1, 412 aa), RHPLAN_RS32055 (WP_068027229.1, 405 aa), RHPLAN_RS32520 (WP_237179955.1, 401 aa), RHPLAN_RS33010 (WP_068027716.1, 557 aa), RHPLAN_RS33465 (WP_068027940.1, 401 aa), RHPLAN_RS35715 (WP_198164633.1, 385 aa), RHPLAN_RS36930 (WP_068029688.1, 399 aa), RHPLAN_RS38025 (WP_198164657.1, 403 aa)
  a 2-(all-trans-polyprenyl)phenol + NADPH + O2 + H(+) = a 3-(all-trans-polyprenyl)benzene-1,2-diol + NADP(+) + H2O
- AarF, Probable protein kinase of UbiI (COG0661): RHPLAN_RS01770 (WP_068013314.1, 520 aa), RHPLAN_RS09625 (WP_068016529.1, 453 aa)
- UbiG, 2-polyprenyl-6-hydroxyphenol methylase (COG2227; EC 2.1.1.222): RHPLAN_RS03860 (WP_068013995.1, 250 aa), RHPLAN_RS05435 (WP_068014552.1, 514 aa), RHPLAN_RS11185 (WP_068017366.1, 667 aa), RHPLAN_RS24480 (WP_068031772.1, 197 aa), RHPLAN_RS27150 (WP_068024757.1, 493 aa), RHPLAN_RS27330 (WP_068024854.1, 249 aa), RHPLAN_RS28040 (WP_068025225.1, 230 aa), RHPLAN_RS28050 (WP_198164528.1, 267 aa), RHPLAN_RS28715 (WP_198164538.1, 211 aa), RHPLAN_RS35150 (WP_068028779.1, 843 aa)
  a 3-(all-trans-polyprenyl)benzene-1,2-diol + S-adenosyl-L-methionine = a 2-methoxy-6-(all-trans-polyprenyl)phenol + S-adenosyl-L-homocysteine + H(+)
Not found in this genome: UbiC (COG3161), COQ7 (COG2941), COQ4 (COG5031)

Pathway or system: Ubiquinone biosynthesis.
